# Nucleotide metabolism > deoxynucleotides > catabolism

Organism: Prasinoderma coloniale
Source: MapMan bin assignment (PLAZA 5.0)

Nucleotide metabolism > deoxynucleotides > catabolism > dCMP deaminase (1):
- PRCOL_00002657

Nucleotide metabolism > deoxynucleotides > catabolism > deoxyuridine triphosphatase (DUT) (1):
PRCOL_00002276

Nucleotide metabolism > deoxynucleotides > catabolism > deoxyguanidine triphosphatase (VEN4) (1):
- PRCOL_00005819

Identifier: 6.3.3
Parent bin: Nucleotide metabolism > deoxynucleotides
Child terms with annotated genes: Nucleotide metabolism > deoxynucleotides > catabolism > dCMP deaminase (1); Nucleotide metabolism > deoxynucleotides > catabolism > deoxyuridine triphosphatase (DUT) (1); Nucleotide metabolism > deoxynucleotides > catabolism > deoxyguanidine triphosphatase (VEN4) (1)
